# Secondary metabolism > terpenoids > mevalonate pathway > mevalonate kinase

Organism: Lonicera japonica
Source: MapMan bin assignment (PLAZA 5.0)

Genes assigned to this bin (2):
- Lj9A25G19
- Lj9A26G17

Identifier: 9.1.1.4
Parent bin: Secondary metabolism > terpenoids > mevalonate pathway
